Organism: Canis lupus familiaris

Receptors in cell-cell communication lists:
CD48: listed by ConnectomeDB2025; inferred from the human pair; PMID 9841922

Ligand: CD244